Pathway: Arginine biosynthesis - Methylorubrum zatmanii
KEGG pathway mza00220
Organism: Methylorubrum zatmanii (Prokaryotes > Bacteria > Alphaproteobacteria > Methylorubrum)
Derived from the reference map by orthology, which does not show that the pathway is active here.
Class: Metabolism > Amino acid metabolism

Ornithine biosynthesis, glutamate => ornithine (module M00028, complete in this genome)
1. L-Glutamate => N-Acetyl-L-glutamate. Acetyl-CoA + L-Glutamate <=> CoA + N-Acetyl-L-glutamate (R00259, EC 2.3.1.1). Catalysed by glutamate N-acetyltransferase / amino-acid N-acetyltransferase: B2G69_08825.
2. N-Acetyl-L-glutamate => N-Acetyl-L-glutamate 5-phosphate. ATP + N-Acetyl-L-glutamate <=> ADP + N-Acetyl-L-glutamate 5-phosphate (R02649, EC 2.7.2.8). Catalysed by acetylglutamate kinase: B2G69_19315.
3. N-Acetyl-L-glutamate 5-phosphate => N-Acetyl-L-glutamate 5-semialdehyde. N-Acetyl-L-glutamate 5-semialdehyde + Orthophosphate + NADP+ <=> N-Acetyl-L-glutamate 5-phosphate + NADPH + H+ (R03443, EC 1.2.1.38). Catalysed by N-acetyl-gamma-glutamyl-phosphate reductase: B2G69_04365.
4. N-Acetyl-L-glutamate 5-semialdehyde => N-Acetylornithine. N-Acetylornithine + 2-Oxoglutarate <=> N-Acetyl-L-glutamate 5-semialdehyde + L-Glutamate (R02283, EC 2.6.1.11). Catalysed by acetylornithine/N-succinyldiaminopimelate aminotransferase: B2G69_02285.
5. N-Acetylornithine => L-Ornithine. N-Acetylornithine + H2O <=> Acetate + L-Ornithine (R00669, EC 3.5.1.16). Catalysed by acetylornithine deacetylase: B2G69_09075. Alternatively: N-Acetylornithine + L-Glutamate <=> L-Ornithine + N-Acetyl-L-glutamate (R02282, EC 2.3.1.35). Catalysed by glutamate N-acetyltransferase / amino-acid N-acetyltransferase: B2G69_08825.

Arginine biosynthesis, ornithine => arginine (module M00844, complete in this genome)
1. Carbamoyl phosphate + L-Ornithine => L-Citrulline. Carbamoyl phosphate + L-Ornithine <=> Orthophosphate + L-Citrulline (R01398, EC 2.1.3.3). Catalysed by ornithine carbamoyltransferase: B2G69_02290.
2. L-Citrulline + L-Aspartate => N-(L-Arginino)succinate. ATP + L-Citrulline + L-Aspartate <=> AMP + Diphosphate + N-(L-Arginino)succinate (R01954, EC 6.3.4.5). Catalysed by argininosuccinate synthase: B2G69_19070.
3. N-(L-Arginino)succinate => L-Arginine + Fumarate. N-(L-Arginino)succinate <=> Fumarate + L-Arginine (R01086, EC 4.3.2.1). Catalysed by argininosuccinate lyase: B2G69_23995.

Ornithine-ammonia cycle (module M00978, partly present)
1. Ammonia => L-Glutamine. ATP + L-Glutamate + Ammonia <=> ADP + Orthophosphate + L-Glutamine (R00253, EC 6.3.1.2). Catalysed by glutamine synthetase: B2G69_00445, B2G69_19495, B2G69_19500.
2. L-Glutamine => Carbamoyl phosphate. 2 ATP + L-Glutamine + HCO3- + H2O <=> 2 ADP + Orthophosphate + L-Glutamate + Carbamoyl phosphate (R00575, EC 6.3.5.5). Catalysed by carbamoyl-phosphate synthase large subunit: B2G69_12390; carbamoyl-phosphate synthase small subunit: B2G69_09840.
3. Carbamoyl phosphate => L-Citrulline. Reaction R01398 (B2G69_02290), as in step 1 of module M00844.
4. L-Citrulline => N-(L-Arginino)succinate. Reaction R01954 (B2G69_19070), as in step 2 of module M00844.
5. N-(L-Arginino)succinate => L-Arginine. Reaction R01086 (B2G69_23995), as in step 3 of module M00844.
6. L-Arginine => CO2 + Ammonia. Reaction R13308. No gene is listed for this step.

Further reactions
N-Acetyl-L-citrulline => L-Citrulline. N-Acetyl-L-citrulline + H2O <=> Acetate + L-Citrulline (R09107, EC 3.5.1.16). Catalysed by acetylornithine deacetylase: B2G69_09075.
L-Arginine => L-Ornithine + Urea. L-Arginine + H2O <=> L-Ornithine + Urea (R00551, EC 3.5.3.1). Catalysed by arginase: B2G69_09465.
L-Glutamine => Ammonia. L-Glutamine + H2O <=> L-Glutamate + Ammonia (R00256, EC 3.5.1.2, 6.3.5.5). Catalysed by glutaminase: B2G69_19490; carbamoyl-phosphate synthase large subunit: B2G69_12390; carbamoyl-phosphate synthase small subunit: B2G69_09840; phosphoribosylformylglycinamidine synthase subunit PurQ / glutaminase: B2G69_09760.
Urea <=> Urea-1-carboxylate. ATP + Urea + HCO3- <=> ADP + Orthophosphate + Urea-1-carboxylate (R00774, EC 6.3.4.6). Catalysed by urea/guanidine carboxylase: B2G69_00425.
Urea-1-carboxylate => CO2. Urea-1-carboxylate + H2O <=> 2 CO2 + 2 Ammonia (R00005, EC 3.5.1.54). Catalysed by allophanate hydrolase: B2G69_12700.
Urea => Ammonia + HCO3-. Urea + 2 H2O <=> HCO3- + 2 Ammonia (R13420, EC 3.5.1.5). Catalysed by urease subunit alpha: B2G69_13260, B2G69_22640; urease subunit gamma/beta: B2G69_13255, B2G69_22650.
2-Oxoglutarate => L-Glutamate. L-Aspartate + 2-Oxoglutarate <=> Oxaloacetate + L-Glutamate (R00355, EC 2.6.1.1). Catalysed by aspartate aminotransferase: B2G69_17805.

Modules complete in this genome
Ornithine biosynthesis, glutamate => ornithine (M00028)
Arginine biosynthesis, ornithine => arginine (M00844)
